Pyridoxal 5'-phosphate salvage in Setophaga kirtlandii

Class: Cofactor metabolism. Proteins placed by automatic annotation (unreviewed entries).

Sub-pathway: pyridoxal 5'-phosphate from pyridoxal
Step 1 of 1: pyridoxal kinase (EC 2.7.1.35). Genes: Pdxk (SETKIR_R08392, A0A7L0R484)
  pyridoxal + ATP = pyridoxal 5'-phosphate + ADP + H(+) [RHEA:10224]
  pyridoxamine + ATP = pyridoxamine 5'-phosphate + ADP + H(+) [RHEA:25104]
  pyridoxine + ATP = pyridoxine 5'-phosphate + ADP + H(+) [RHEA:25108]

Sub-pathway: pyridoxal 5'-phosphate from pyridoxine 5'-phosphate
Step 1 of 1: pyridoxal 5'-phosphate synthase (EC 1.4.3.5). Genes: Pnpo (SETKIR_R07235, A0A7L0R6B6)
  pyridoxine 5'-phosphate + O2 = pyridoxal 5'-phosphate + H2O2 [RHEA:15149]
  pyridoxamine 5'-phosphate + O2 + H2O = pyridoxal 5'-phosphate + H2O2 + NH4(+) [RHEA:15817]
